One subsystem of EMBL GEMs Alicyclobacillus herbarius DSM 13609, a genome-scale metabolic model of Alicyclobacillus herbarius DSM 13609: 11 reactions and 9 genes.
The model file names no subsystems; reactions are grouped by the subsystem or pathway that their identifiers have in BiGG, VMH, KEGG or MetaCyc, so a group may be only a fragment of its pathway.

- Glycolaldehyde + H2O + NAD+ => Glycolate + 2 H+ + NADH in the cytosol. Glycolaldehyde dehydrogenase (EC 1.2.1.21), encoded by WP_026961499.1 or WP_081411873.1.
- ATP + 2 Amino 4 hydroxy 6 hydroxymethyl 7 8 dihydropteridine => AMP + H+ + 2 Amino 4 hydroxy 6 hydroxymethyl 7 8 dihydropteridine diphosphate in the cytosol. 2-amino-4-hydroxy-6-hydroxymethyldihydropteridine diphosphokinase, encoded by WP_035453477.1.
- 4-Aminobenzoate + 2 Amino 4 hydroxy 6 hydroxymethyl 7 8 dihydropteridine diphosphate => Dihydropteroate + Diphosphate in the cytosol. Dihydropteroate synthase (EC 2.5.1.15), encoded by WP_081412061.1.
- 5,10-Methylenetetrahydrofolate + NADP+ <=> 5,10-Methenyltetrahydrofolate + NADPH in the cytosol. Methylenetetrahydrofolate dehydrogenase (NADP) (EC 1.5.1.5), encoded by WP_026961596.1 or WP_081411821.1.
- H2O + 5,10-Methenyltetrahydrofolate <=> 10-Formyltetrahydrofolate + H+ in the cytosol. Methenyltetrahydrofolate cyclohydrolase (EC 3.5.4.9), encoded by WP_026961596.1 or WP_081411821.1.
- 10-Formyltetrahydrofolate + H2O => Formate + H+ + 5,6,7,8-Tetrahydrofolate in the cytosol. Formyltetrahydrofolate deformylase (EC 3.5.1.10), encoded by WP_081411863.1.
- ATP + Formate + 5,6,7,8-Tetrahydrofolate => 10-Formyltetrahydrofolate + ADP + Phosphate in the cytosol. Formate-tetrahydrofolate ligase (EC 6.3.4.3), encoded by WP_026961596.1.
- 5,10-Methylenetetrahydrofolate + NAD+ => 5,10-Methenyltetrahydrofolate + NADH in the cytosol. Methylenetetrahydrofolate dehydrogenase  NAD (EC 1.5.1.15), encoded by WP_026961596.1 or WP_081411821.1.
- 2 H+ + 5,10-Methylenetetrahydrofolate + NADPH => 5-Methyltetrahydrofolate + NADP+ in the cytosol. 5 10 methylenetetrahydrofolatereductase  NADPH (EC 1.5.1.20), encoded by WP_026960971.1.
- 7,8-Dihydrofolate + NADP+ <=> NADPH + Folate in the cytosol. Dihydrofolate reductase, encoded by WP_081412205.1.
- NADPH + Folate => 7,8-Dihydrofolate + NADP+ in the cytosol. Folate reductase (EC 1.5.1.3), encoded by WP_081412205.1.

Genes: WP_081412205.1, WP_081412061.1, WP_081411863.1, WP_026961596.1, WP_026961499.1, WP_081411873.1, WP_035453477.1, WP_081411821.1, WP_026960971.1

Subsystem: Folate Metabolism